Retinol dehydrogenase 11 (WW domain-containing oxidoreductase, Wwox, UniProt Q9VLU5)

Organism: Drosophila melanogaster
EC: 1.1.1.-

Function:
Putative oxidoreductase. May control genotoxic stress-induced cell death. May play a role in TGFB1 signaling and TGFB1-mediated cell death. May also play a role in tumor necrosis factor (TNF)-mediated cell death. May play a role in Wnt signaling (By similarity).

Reactions catalysed:
11-cis-Retinaldehyde + NADP => 11-cis-Retinol + NADPH
Vitamin A + NADP => Retinal + NADPH
9-cis-Retinol + NADP => 9-cis-Retinal + NADPH
9-cis-Retinol + NADP <=> 9-cis-Retinal + NADPH